L-cysteine biosynthesis in Zestomonas carbonaria

Class: Amino-acid biosynthesis. Proteins placed by automatic annotation (unreviewed entries).

Sub-pathway: L-cysteine from L-serine
Step 2 of 2: cysteine synthase (EC 2.5.1.47). Genes: cysM (PSEWESI4_00675, A0A7U7EJZ3), cysK (PSEWESI4_02021, A0A7U7EMU2)
  O-acetyl-L-serine + hydrogen sulfide = L-cysteine + acetate [RHEA:14829]
